Organism: Eragrostis curvula
Source: MapMan bin assignment (PLAZA 5.0)

M24-class methionyl (6):
EJB05_09744, EJB05_12376, EJB05_20136, EJB05_23768, EJB05_23779, EJB05_39340

M24-class methionyl (3):
EJB05_47901, EJB05_00375, EJB05_47915

M17-class leucyl (2):
EJB05_19414, EJB05_21589

M18-class aspartyl (2):
EJB05_02944 EJB05_18970

M1-class neutral/aromatic-hydroxyl amino acid (10):
EJB05_42782, EJB05_01691, EJB05_03842, EJB05_49430, EJB05_42780, EJB05_42756, EJB05_42754, EJB05_49434, EJB05_49374, EJB05_24872

M20-class IAA-amino acid hydrolase (13):
EJB05_03383 EJB05_03385 EJB05_03420 EJB05_03423 EJB05_13256 EJB05_13264 EJB05_13308 EJB05_15968 EJB05_17266 EJB05_38682 EJB05_42043 EJB05_51181 EJB05_56605

MapMan bin: Protein homeostasis > proteolysis > metallopeptidase activities > aminopeptidase activities
Identifier: 19.4.5.6
Parent bin: Protein homeostasis > proteolysis > metallopeptidase activities
Child terms with annotated genes: Protein homeostasis > proteolysis > metallopeptidase activities > aminopeptidase activities > M24-class methionyl aminopeptidase (MAP1) (6); Protein homeostasis > proteolysis > metallopeptidase activities > aminopeptidase activities > M24-class methionyl aminopeptidase (MAP2) (3); Protein homeostasis > proteolysis > metallopeptidase activities > aminopeptidase activities > M17-class leucyl aminopeptidase (LAP) (2); Protein homeostasis > proteolysis > metallopeptidase activities > aminopeptidase activities > M18-class aspartyl aminopeptidase (DAP) (2); Protein homeostasis > proteolysis > metallopeptidase activities > aminopeptidase activities > M1-class neutral/aromatic-hydroxyl amino acid aminopeptidase (10); Protein homeostasis > proteolysis > metallopeptidase activities > aminopeptidase activities > M20-class IAA-amino acid hydrolase (13)
